Organism: Geitlerinema PCC 7407, genome GCF_000317045.1 (Cyanobacteriota); 7 of 8 orthologous groups of one pathway present.

- Zwf, Glucose-6-phosphate dehydrogenase (COG0364; EC 1.1.1.49): GEI7407_RS03755 (WP_015170796.1, 509 aa)
- Pgl, 6-phosphogluconolactonase (COG0363; EC 3.1.1.31): GEI7407_RS17360 (WP_015173516.1, 243 aa)
- Gnd, 6-phosphogluconate dehydrogenase (COG0362; EC 1.1.1.44): GEI7407_RS14250 (WP_015172901.1, 469 aa)
- Rpe, Ribulose-5-phosphate 3-epimerase (COG0036; EC 5.1.3.1): GEI7407_RS06590 (WP_015171356.1, 233 aa)
- RpiA, Ribose 5-phosphate isomerase A (COG0120; EC 5.3.1.6): GEI7407_RS15605 (WP_015173168.1, 235 aa)
- TktA, Transketolase (COG0021; EC 2.2.1.1): GEI7407_RS14800 (WP_015173010.1, 668 aa)
- TalB, Transaldolase (COG0176; EC 2.2.1.2): GEI7407_RS02485 (WP_015170546.1, 394 aa), GEI7407_RS03750 (WP_015170795.1, 379 aa)
Not found in this genome: RpiB (COG0698)

Pathway or system: Pentose phosphate pathway.
